Molybdopterin biosynthesis in Marisediminicola antarctica ZS314

Genome GCF_009930795.1 (Actinomycetota); 10 of 12 orthologous groups present.

- ModA, ABC-type molybdate transport system, periplasmic component (COG0725): BHD05_RS06170 (WP_236966671.1, 247 aa)
- ModB, ABC-type molybdate transport system, permease component (COG4149): BHD05_RS06165 (WP_161887377.1, 272 aa)
- MoaA, GTP 3',8-cyclase MoaA (COG2896; EC 4.1.99.22): BHD05_RS02425 (WP_161885014.1, 354 aa)
- MoaC, Molybdenum cofactor biosynthesis enzyme MoaC (COG0315; EC 4.6.1.17): BHD05_RS06235 (WP_161887383.1, 143 aa)
- MoaE, Molybdopterin synthase catalytic subunit MoaE (COG0314; EC 2.8.1.12): BHD05_RS06245 (WP_236966732.1, 133 aa)
- MoaD, Molybdopterin synthase sulfur carrier subunit MoaD (COG1977; EC 2.8.1.12): BHD05_RS06150 (WP_236966669.1, 94 aa)
- MobA, Molybdopterin-guanine dinucleotide biosynthesis protein A (COG0746; EC 2.7.7.77): BHD05_RS11495 (WP_161886557.1, 203 aa)
- ThiF, Molybdopterin biosynthesis adenylyltransferase (COG0476; EC 2.7.7.80): BHD05_RS06145 (WP_161885659.1, 386 aa)
- MoeA, Molybdopterin Mo-transferase (COG0303; EC 2.10.1.1): BHD05_RS06230 (WP_236966674.1, 417 aa), BHD05_RS11505 (WP_161886558.1, 398 aa)
- MoaB, Molybdopterin adenylyltransferase MoaB/MogA (COG0521; EC 2.7.7.75): BHD05_RS06240 (WP_236966675.1, 159 aa)
Not found in this genome: ModC (COG4148), MobB (COG1763)
